# Lipid metabolism > lipid degradation > glycerol metabolism > FAD-dependent glycerol-3-phosphate dehydrogenase

Organism: Amborella trichopoda
Source: MapMan bin assignment (PLAZA 5.0)

Genes assigned to this bin (2):
- ATR0219G019
- ATR0680G388

Identifier: 5.7.4.4
Parent bin: Lipid metabolism > lipid degradation > glycerol metabolism
